EIF5A hypusination in Methanocaldococcus villosus KIN24-T80

Class: Protein modification. Proteins placed by automatic annotation (unreviewed entries).

Member: deoxyhypusine synthase (EC 2.5.1.46). Genes: dys (J422_02704, N6VR21)
  [eIF5A protein]-L-lysine + spermidine = [eIF5A protein]-deoxyhypusine + propane-1,3-diamine [RHEA:33299]
